Peroxisomal fatty acid beta-oxidation in Diaporthe helianthi

Class: Lipid metabolism. Proteins placed by automatic annotation (unreviewed entries).

Member: acyl-CoA oxidase (EC 1.3.3.6). Genes: DHEL01_v207420 (A0A2P5HVB9)
  a 2,3-saturated acyl-CoA + O2 = a (2E)-enoyl-CoA + H2O2 [RHEA:38959]
